Glyoxylate cycle in Amycolatopsis keratiniphila

Class: Carbohydrate metabolism. Proteins placed by automatic annotation (unreviewed entries).

Sub-pathway: (S)-malate from isocitrate
Step 2 of 2: malate synthase (EC 2.3.3.9). Genes: aceB (AORI_6276, R4SZT8), aceB (AORI_5965, R4TDS3)
  glyoxylate + acetyl-CoA + H2O = (S)-malate + CoA + H(+) [RHEA:18181]
